Organism: Chenopodium quinoa
Source: MapMan bin assignment (MapMan store resource 546)

Genes assigned to this bin (2):
- aur62037508-ra
- aur62004744-ra

MapMan bin: Photosynthesis > photophosphorylation > chlororespiration > NADH dehydrogenase-like (NDH) complex > assembly and maintenance > assembly factor (PQL3)
Identifier: 1.1.8.1.6.11
Parent bin: Photosynthesis > photophosphorylation > chlororespiration > NADH dehydrogenase-like (NDH) complex > assembly and maintenance
